# Protein homeostasis > ubiquitin-proteasome system > ubiquitin-fold protein conjugation > RUB/NEDD8 conjugation (neddylation) > RUB activating E1 heterodimer > large component ECR1

Organism: Micromonas commoda
Source: MapMan bin assignment (PLAZA 5.0)

Genes assigned to this bin (1):
- MCO07G571

Identifier: 19.2.2.3.2.1
Parent bin: Protein homeostasis > ubiquitin-proteasome system > ubiquitin-fold protein conjugation > RUB/NEDD8 conjugation (neddylation) > RUB activating E1 heterodimer
